HDAC1: predicted functional interactions
Reactome functional interaction network. Organism: Homo sapiens.

HDAC1 has a predicted functional interaction (classifier score) with ACTA1 (0.93), ACTR8 (0.89), ADNP (0.89), AKAP8L (0.88), APEX1 (0.92), ARID5B (0.89), ATF3 (0.91), ATG16L1 (0.91), ATM (0.94), ATR (0.93), BACH1 (0.91), BCL3 (0.91), BRCA1 (0.89), BRMS1L (0.89), BUB1 (0.89), CCAR2 (0.88), CCNB1 (0.91), CDC20 (0.90), CDC5L (0.89), CEBPA (0.94), CHD5 (0.98), CHD8 (0.89), CREB1 (0.90), CREM (0.91), CSNK2A1 (0.95), CSNK2A3 (0.89), CUL3 (0.91), CUL4A (0.88), DACT1 (0.91), DAXX (0.92), DDB1 (0.93), DDX17 (0.88), DDX5 (0.88), DIAPH3 (0.88), DMAP1 (0.93), DNAJA1 (0.93), DNAJA2 (0.89), DOT1L (0.89), DROSHA (0.89), E4F1 (0.89), EED (0.93), EHMT1 (0.92), ENO1 (0.93), EP400 (0.93), FLNA (0.88), FOSL1 (0.92), FOXK1 (0.93), FOXK2 (0.89), FOXP3 (0.92), G3BP1 (0.93), GATA2 (0.89), GATA4 (0.92), GSK3A (0.89), GTF2I (0.90), H2AZ1 (0.89), H2BC1 (0.89), H3-4 (0.89), HCFC1 (0.88), HDAC9 (0.94), HELLS (0.88), HIF1A (0.90), HMGB1 (0.94), HNRNPC (0.88), HNRNPD (0.89), HSBP1 (0.89), HSF1 (0.89), HSPA1A (0.93), HSPA1B (0.93), HSPA5 (0.89), HSPA8 (0.95), HSPD1 (0.88), IFRD1 (0.91), IKZF1 (0.94), ING1 (0.89), ING2 (0.89), INSM1 (0.88), IQGAP1 (0.88), JDP2 (0.91), JUP (0.92), KDM5B (0.93), KIF14 (0.88), KLF5 (0.93), KMT2E (0.92), KPNA6 (0.88), L3MBTL2 (0.93), LMNB1 (0.88), MAP2K1 (0.90), MAPK10 (0.89), MAPK11 (0.89), MAPK14 (0.89), MAPK8 (0.91), MAPK9 (0.89), MIDEAS (0.88), MNT (0.91), MORF4L1 (0.96), MORF4L2 (0.92), MSH6 (0.88), MYC (0.90), MYOD1 (0.91), NAPA (0.89), NFKB1 (0.95), NFYB (0.89), NONO (0.88), NPM1 (0.89), NSD2 (0.94), PARP1 (0.90), PBX1 (0.89), PCNA (0.90), PFDN5 (0.89), PHB2 (0.91), PHF12 (0.93), PIN1 (0.91), PML (0.89), PPM1F (0.89), PPP1CA (0.96), PPP1CC (0.95), PRMT3 (0.89), RAD21 (0.94), RB1CC1 (0.89), RCOR3 (0.92), RERE (0.93), RFC1 (0.88), RFX1 (0.89), RFX3 (0.89), RNF20 (0.90), RNF40 (0.90), RPA1 (0.88), RUNX2 (0.89), RUNX3 (0.90), RUVBL1 (0.88), RUVBL2 (0.88), SALL1 (0.91), SATB2 (0.91), SETDB1 (0.89), SFPQ (0.88), SIRT1 (0.97), SLC25A5 (0.89), SMARCA1 (0.93), SMARCAD1 (0.92), SOX2 (0.95), SP3 (0.91), SQSTM1 (0.88), STAT1 (0.89), STAT5A (0.94), SUV39H1 (0.93), TADA2A (0.89), TAF6 (0.89), TAL1 (0.91), TET1 (0.91), TGIF2LX (0.89).
HDAC1 has a predicted functional interaction (classifier score) with TMF1 (0.89), TNIP1 (0.89), TOP2A (0.88), TOX4 (0.88), TPR (0.88), TRIM21 (0.88), TUBB3 (0.88), TXNIP (0.89), UBR5 (0.88), USP7 (0.90), VIM (0.88), WIZ (0.88), WWP2 (0.89), YEATS2 (0.88), YWHAE (0.93), ZBTB21 (0.88), ZBTB7A (0.91), ZMYND8 (0.88), ZNF148 (0.92), ZNF76 (0.89).